# Lysine degradation - Metapseudomonas resinovorans
KEGG pathway pre00310
Organism: Metapseudomonas resinovorans (Prokaryotes > Bacteria > other Gammaproteobacteria > Metapseudomonas)
Genes are placed on KEGG's reference pathway by orthology. The organism may not use every step.
Class: Metabolism > Amino acid metabolism

Lysine degradation, bacteria, L-lysine => glutarate => succinate/acetyl-CoA (module M00957, complete in this genome)
(1) L-Lysine => 5-Aminopentanamide. L-Lysine + Oxygen <=> 5-Aminopentanamide + CO2 + H2O (R00449, EC 1.13.12.2). Catalysed by lysine 2-monooxygenase: PCA10_04900.
(2) 5-Aminopentanamide => 5-Aminopentanoate. 5-Aminopentanamide + H2O <=> 5-Aminopentanoate + Ammonia (R02273, EC 3.5.1.30). Catalysed by 5-aminopentanamidase: PCA10_04890.
(3) 5-Aminopentanoate <=> 5-Oxopentanoate. 5-Aminopentanoate + 2-Oxoglutarate <=> 5-Oxopentanoate + L-Glutamate (R02274, EC 2.6.1.48). Catalysed by 5-aminovalerate/4-aminobutyrate aminotransferase: PCA10_01250, PCA10_49670.
(4) 5-Oxopentanoate <=> Glutarate. 5-Oxopentanoate + NAD+ + H2O <=> Glutarate + NADH + H+ (R02401, EC 1.2.1.20). Catalysed by succinate-semialdehyde dehydrogenase / glutarate-semialdehyde dehydrogenase: PCA10_01240, PCA10_49680.
(5) Glutarate + 2-Oxoglutarate => (S)-2-Hydroxyglutarate + Succinate. Glutarate + 2-Oxoglutarate + Oxygen <=> (S)-2-Hydroxyglutarate + Succinate + CO2 (R12216, EC 1.14.11.64). Catalysed by glutarate dioxygenase: csiD (PCA10_49700).
(6) (S)-2-Hydroxyglutarate => 2-Oxoglutarate. (S)-2-Hydroxyglutarate + Quinone <=> 2-Oxoglutarate + Hydroquinone (R12217, EC 1.1.5.13). Catalysed by (S)-2-hydroxyglutarate dehydrogenase: PCA10_49690.
(7) From the product of step 4: Glutarate => Glutaryl-CoA. Glutarate + Succinyl-CoA <=> Glutaryl-CoA + Succinate (R13035, EC 2.8.3.-). Catalysed by glutaryl-CoA transferase: PCA10_01170.
(8) Glutaryl-CoA => Crotonoyl-CoA. Glutaryl-CoA + Electron-transferring flavoprotein <=> Crotonoyl-CoA + Reduced electron-transferring flavoprotein + CO2 (R02488, EC 1.3.8.6). Catalysed by glutaryl-CoA dehydrogenase: gcdH (PCA10_01160).
(9) Crotonoyl-CoA => (S)-3-Hydroxybutanoyl-CoA. (S)-3-Hydroxybutanoyl-CoA <=> Crotonoyl-CoA + H2O (R03026, EC 4.2.1.17). Catalysed by enoyl-CoA hydratase: PCA10_32400, paaF (PCA10_32620); 3-hydroxyacyl-CoA dehydrogenase / enoyl-CoA hydratase / 3-hydroxybutyryl-CoA epimerase: fadB (PCA10_22600); 3-hydroxyacyl-CoA dehydrogenase / enoyl-CoA hydratase / 3-hydroxybutyryl-CoA epimerase / enoyl-CoA isomerase: fadB (PCA10_21100).
(10) (S)-3-Hydroxybutanoyl-CoA <=> Acetoacetyl-CoA. (S)-3-Hydroxybutanoyl-CoA + NAD+ <=> Acetoacetyl-CoA + NADH + H+ (R01975, EC 1.1.1.35). Catalysed by 3-hydroxyacyl-CoA dehydrogenase / enoyl-CoA hydratase / 3-hydroxybutyryl-CoA epimerase: fadB; 3-hydroxyacyl-CoA dehydrogenase / enoyl-CoA hydratase / 3-hydroxybutyryl-CoA epimerase / enoyl-CoA isomerase: fadB.
(11) Acetoacetyl-CoA => Acetyl-CoA. 2 Acetyl-CoA <=> CoA + Acetoacetyl-CoA (R00238, EC 2.3.1.9). Catalysed by acetyl-CoA C-acetyltransferase: fadA (PCA10_22590), PCA10_27910, PCA10_28530, PCA10_32420, PCA10_34770, PCA10_47890, PCA10_48970, PCA10_50540.

Further reactions
  L-Lysine <=> D-Lysine (R00460, EC 5.1.1.10). Catalysed by amino-acid racemase: PCA10_52490.
  L-Pipecolate => (S)-2,3,4,5-Tetrahydropyridine-2-carboxylate. (S)-2,3,4,5-Tetrahydropyridine-2-carboxylate <=> L-Pipecolate (R08414). Catalysed by L-pipecolate oxidase: PCA10_51500.
  L-2-Aminoadipate 6-semialdehyde <=> L-2-Aminoadipate (R13037). Catalysed by L-aminoadipate-semialdehyde dehydrogenase: PCA10_51510.
  [Dihydrolipoyllysine-residue succinyltransferase] S-glutaryldihydrolipoyllysine => Glutaryl-CoA. Glutaryl-CoA + Enzyme N6-(dihydrolipoyl)lysine <=> CoA + [Dihydrolipoyllysine-residue succinyltransferase] S-glutaryldihydrolipoyllysine (R02571, EC 2.3.1.61). Catalysed by 2-oxoglutarate dehydrogenase E2 component (dihydrolipoamide succinyltransferase): sucB (PCA10_21690).
  Enzyme N6-(dihydrolipoyl)lysine => Enzyme N6-(lipoyl)lysine. Enzyme N6-(dihydrolipoyl)lysine + NAD+ <=> Enzyme N6-(lipoyl)lysine + NADH + H+ (R07618, EC 1.8.1.4). Catalysed by dihydrolipoyl dehydrogenase: lpd (PCA10_21700), lpd (PCA10_24670).
  5-Aminopentanal => 5-Aminopentanoate. 5-Aminopentanal + NAD+ + H2O <=> 5-Aminopentanoate + NADH + H+ (R12215, EC 1.2.1.19). Catalysed by aminobutyraldehyde dehydrogenase: prr (PCA10_19590), prr (PCA10_22460), prr (PCA10_45930), prr (PCA10_45980).
  4-Trimethylammoniobutanal => 4-Trimethylammoniobutanoate. 4-Trimethylammoniobutanal + NAD+ + H2O <=> 4-Trimethylammoniobutanoate + NADH + H+ (R03283, EC 1.2.1.3). Catalysed by aldehyde dehydrogenase (NAD+): PCA10_28180, PCA10_31810, PCA10_34410.

Modules complete in this genome
  Lysine degradation, bacteria, L-lysine => glutarate => succinate/acetyl-CoA (M00957)
